Organism: Sphingomonas cavernae. Proteins placed by automatic annotation (unreviewed entries).

Sub-pathway: 2-dehydro-3-deoxy-D-gluconate from pectin
Step 4 of 5: 5-dehydro-4-deoxy-D-glucuronate isomerase (EC 5.3.1.17). Genes: D3876_12380 (A0A418WLQ8)
  5-dehydro-4-deoxy-D-glucuronate = 3-deoxy-D-glycero-2,5-hexodiulosonate [RHEA:23896]

Pathway: pectin degradation (glycan metabolism) in Sphingomonas cavernae.
